A KEGG organism pathway
Organism: Cyanidioschyzon merolae (Eukaryotes > Plants > Red algae > Bangiophyceae)
Genes are placed on KEGG's reference pathway by orthology. The organism may not use every step.

Reaction sequence 1
Step 1: L-Glutamate => 4-Aminobutanoate. L-Glutamate <=> 4-Aminobutanoate + CO2 (R00261, EC 4.1.1.15). Catalysed by glutamate decarboxylase: CYME_CMF072C.
Step 2: 4-Aminobutanoate <=> Succinate semialdehyde. 4-Aminobutanoate + 2-Oxoglutarate <=> Succinate semialdehyde + L-Glutamate (R01648, EC 2.6.1.19). Catalysed by 4-aminobutyrate aminotransferase / (S)-3-amino-2-methylpropionate transaminase: CYME_CMR117C.
Step 3: Succinate semialdehyde => Succinate. Succinate semialdehyde + NAD+ + H2O <=> Succinate + NADH + H+ (R00713, EC 1.2.1.16). Catalysed by succinate-semialdehyde dehydrogenase / glutarate-semialdehyde dehydrogenase: CYME_CMR066C. Alternatively: Succinate semialdehyde + NADP+ + H2O <=> Succinate + NADPH + H+ (R00714, EC 1.2.1.16, 1.2.1.79). Catalysed by succinate-semialdehyde dehydrogenase / glutarate-semialdehyde dehydrogenase: CYME_CMR066C.

Further reactions
- L-Glutamate <=> Ammonia + 2-Oxoglutarate. L-Glutamate + NAD+ + H2O <=> 2-Oxoglutarate + Ammonia + NADH + H+ (R00243, EC 1.4.1.3). Catalysed by glutamate dehydrogenase (NAD(P)+): CYME_CML049C.
- L-Glutamate <=> Ammonia + 2-Oxoglutarate. L-Glutamate + NADP+ + H2O <=> 2-Oxoglutarate + Ammonia + NADPH + H+ (R00248, EC 1.4.1.3, 1.4.1.4). Catalysed by glutamate dehydrogenase (NAD(P)+): CYME_CML049C; glutamate dehydrogenase (NADP+): CYME_CMM119C.
- L-Glutamate => L-Glutamine. ATP + L-Glutamate + Ammonia <=> ADP + Orthophosphate + L-Glutamine (R00253, EC 6.3.1.2). Catalysed by glutamine synthetase: CYME_CMI233C.
- L-Glutamine => Ammonia + L-Glutamate. L-Glutamine + H2O <=> L-Glutamate + Ammonia (R00256, EC 6.3.5.5). Catalysed by carbamoyl-phosphate synthase large subunit: CYME_CML055C; carbamoyl-phosphate synthase / aspartate carbamoyltransferase / dihydroorotase: CYME_CMQ255C.
- L-Glutamine => Carbamoyl phosphate. 2 ATP + L-Glutamine + HCO3- + H2O <=> 2 ADP + Orthophosphate + L-Glutamate + Carbamoyl phosphate (R00575, EC 6.3.5.5). Catalysed by carbamoyl-phosphate synthase large subunit: CYME_CML055C; carbamoyl-phosphate synthase / aspartate carbamoyltransferase / dihydroorotase: CYME_CMQ255C.
- 2-Oxoglutaramate => 2-Oxoglutarate. 2-Oxoglutaramate + H2O <=> 2-Oxoglutarate + Ammonia (R00269, EC 3.5.1.3). Catalysed by omega-amidase: CYME_CMQ252C.
- L-Glutamine => D-Glucosamine 6-phosphate. L-Glutamine + D-Fructose 6-phosphate <=> L-Glutamate + D-Glucosamine 6-phosphate (R00768, EC 2.6.1.16). Catalysed by glutamine---fructose-6-phosphate transaminase (isomerizing): CYME_CMK166C.
- L-Glutamine => 5-Phosphoribosylamine. 5-Phosphoribosylamine + Diphosphate + L-Glutamate <=> L-Glutamine + 5-Phospho-alpha-D-ribose 1-diphosphate + H2O (R01072, EC 2.4.2.14). Catalysed by amidophosphoribosyltransferase: CYME_CMR240C.
- (S)-1-Pyrroline-5-carboxylate <=> L-Glutamate. (S)-1-Pyrroline-5-carboxylate + NAD+ + 2 H2O <=> L-Glutamate + NADH + H+ (R00707, EC 1.2.1.88). Catalysed by 1-pyrroline-5-carboxylate dehydrogenase: CYME_CMG200C.
- (S)-1-Pyrroline-5-carboxylate <=> L-Glutamate. (S)-1-Pyrroline-5-carboxylate + NADP+ + 2 H2O <=> L-Glutamate + NADPH + H+ (R00708, EC 1.2.1.88). Catalysed by 1-pyrroline-5-carboxylate dehydrogenase: CYME_CMG200C.
- L-Alanine <=> Pyruvate. L-Alanine + 2-Oxoglutarate <=> Pyruvate + L-Glutamate (R00258, EC 2.6.1.2). Catalysed by alanine transaminase: CYME_CMM066C.
- L-Alanine => Pyruvate. L-Alanine + Glyoxylate <=> Pyruvate + Glycine (R00369, EC 2.6.1.44). Catalysed by alanine-glyoxylate transaminase / serine-glyoxylate transaminase / serine-pyruvate transaminase: CYME_CMS429C.
- 2-Oxosuccinamate => Oxaloacetate. 2-Oxosuccinamate + H2O <=> Oxaloacetate + Ammonia (R00348, EC 3.5.1.3). Catalysed by omega-amidase: CYME_CMQ252C.
- L-Aspartate <=> Oxaloacetate. L-Aspartate + 2-Oxoglutarate <=> Oxaloacetate + L-Glutamate (R00355, EC 2.6.1.1). Catalysed by aspartate aminotransferase, cytoplasmic: CYME_CMC148C.
- L-Asparagine => L-Aspartate. L-Asparagine + H2O <=> L-Aspartate + Ammonia (R00485, EC 3.5.1.1). Catalysed by L-asparaginase / beta-aspartyl-peptidase: CYME_CMI015C.
- L-Aspartate <=> L-Asparagine. ATP + L-Aspartate + L-Glutamine + H2O <=> AMP + Diphosphate + L-Asparagine + L-Glutamate (R00578, EC 6.3.5.4). Catalysed by asparagine synthase (glutamine-hydrolysing): CYME_CMM145C.
- L-Aspartate => N6-(1,2-Dicarboxyethyl)-AMP. GTP + IMP + L-Aspartate <=> GDP + Orthophosphate + N6-(1,2-Dicarboxyethyl)-AMP (R01135, EC 6.3.4.4). Catalysed by adenylosuccinate synthase: CYME_CMM162C.
- N6-(1,2-Dicarboxyethyl)-AMP => Fumarate. N6-(1,2-Dicarboxyethyl)-AMP <=> Fumarate + AMP (R01083, EC 4.3.2.2). Catalysed by adenylosuccinate lyase: CYME_CMQ211C.
- L-Aspartate => N-Carbamoyl-L-aspartate. Carbamoyl phosphate + L-Aspartate <=> Orthophosphate + N-Carbamoyl-L-aspartate (R01397, EC 2.1.3.2). Catalysed by carbamoyl-phosphate synthase / aspartate carbamoyltransferase / dihydroorotase: CYME_CMQ255C.
- L-Aspartate => N-(L-Arginino)succinate. ATP + L-Citrulline + L-Aspartate <=> AMP + Diphosphate + N-(L-Arginino)succinate (R01954, EC 6.3.4.5). Catalysed by argininosuccinate synthase: CYME_CMT305C.
- N-(L-Arginino)succinate => Fumarate. N-(L-Arginino)succinate <=> Fumarate + L-Arginine (R01086, EC 4.3.2.1). Catalysed by argininosuccinate lyase: CYME_CMK232C.

Compounds on the reference map, across all species
Ammonia; Pyruvate; L-Glutamate; 2-Oxoglutarate; Oxaloacetate; L-Alanine; Succinate; L-Aspartate; L-Glutamine; Fumarate; L-Asparagine; Citrate; Carbamoyl phosphate; Succinate semialdehyde; 4-Aminobutanoate; D-Glucosamine 6-phosphate; D-Aspartate; N-Carbamoyl-L-aspartate; 2-Oxoglutaramate; N-Acetyl-L-aspartate; 2-Oxosuccinamate; 5-Phosphoribosylamine; N-(L-Arginino)succinate; N6-(1,2-Dicarboxyethyl)-AMP; (S)-1-Pyrroline-5-carboxylate; N-Acetylaspartylglutamate; beta-Citryl-L-glutamate; N-Acetylaspartylglutamylglutamate

This pathway is Alanine, aspartate and glutamate metabolism - Cyanidioschyzon merolae.
KEGG pathway cme00250
Class: Metabolism > Amino acid metabolism

Modules complete in this genome
- GABA (gamma-Aminobutyrate) shunt (M00027)

Related pathways
- Glycolysis / Gluconeogenesis; Citrate cycle (TCA cycle); Arginine biosynthesis; Purine metabolism; Pyrimidine metabolism; Glycine, serine and threonine metabolism; Monobactam biosynthesis; Lysine biosynthesis; Arginine and proline metabolism; Histidine metabolism; beta-Alanine metabolism; Cyanoamino acid metabolism; D-Amino acid metabolism; Glutathione metabolism; Amino sugar and nucleotide sugar metabolism; Pyruvate metabolism; Glyoxylate and dicarboxylate metabolism; Butanoate metabolism; C5-Branched dibasic acid metabolism; Nicotinate and nicotinamide metabolism; Pantothenate and CoA biosynthesis; Porphyrin metabolism; Nitrogen metabolism
